A KEGG organism pathway
Organism: Yimella sp. cx-51 (Prokaryotes > Bacteria > Actinomycetota > Yimella)
Genes are placed on KEGG's reference pathway by orthology. The organism may not use every step.

Reaction sequence 1
(1) L-Glutamyl-tRNA(Glu) => (S)-4-Amino-5-oxopentanoate. L-Glutamyl-tRNA(Glu) + NADPH + H+ <=> (S)-4-Amino-5-oxopentanoate + tRNA(Glu) + NADP+ (R04109, EC 1.2.1.70). Catalysed by glutamyl-tRNA reductase: J5M86_02375.
(2) (S)-4-Amino-5-oxopentanoate => 5-Aminolevulinate. 5-Aminolevulinate <=> (S)-4-Amino-5-oxopentanoate (R02272, EC 5.4.3.8). Catalysed by glutamate-1-semialdehyde 2,1-aminomutase: J5M86_00760, hemL (J5M86_02415).
(3) 5-Aminolevulinate => Porphobilinogen. 2 5-Aminolevulinate <=> Porphobilinogen + 2 H2O (R00036, EC 4.2.1.24). Catalysed by porphobilinogen synthase: hemB (J5M86_02390).
(4) Porphobilinogen => Hydroxymethylbilane. 4 Porphobilinogen + H2O <=> Hydroxymethylbilane + 4 Ammonia (R00084, EC 2.5.1.61). Catalysed by hydroxymethylbilane synthase: hemC (J5M86_02380).
(5) Hydroxymethylbilane => Uroporphyrinogen III. Hydroxymethylbilane <=> Uroporphyrinogen III + H2O (R03165, EC 4.2.1.75). Catalysed by uroporphyrinogen III methyltransferase / synthase: J5M86_02385.
(6) Uroporphyrinogen III => Coproporphyrinogen III. Uroporphyrinogen III <=> Coproporphyrinogen III + 4 CO2 (R03197, EC 4.1.1.37). Catalysed by uroporphyrinogen decarboxylase: hemE (J5M86_08530).
(7) Coproporphyrinogen III => Coproporphyrin III. Coproporphyrinogen III + 3 Oxygen <=> Coproporphyrin III + 3 Hydrogen peroxide (R04178, EC 1.3.3.15). Catalysed by protoporphyrinogen/coproporphyrinogen III oxidase: hemG (J5M86_08515).
(8) Coproporphyrin III => Fe-coproporphyrin III. Fe-coproporphyrin III + 2 H+ <=> Coproporphyrin III + Fe2+ (R11329, EC 4.99.1.9). Catalysed by protoporphyrin/coproporphyrin ferrochelatase: J5M86_08645.
(9) Fe-coproporphyrin III => Heme. Fe-coproporphyrin III + 2 Hydrogen peroxide <=> Heme + 2 CO2 + 4 H2O (R11522, EC 1.3.98.5). Catalysed by hydrogen peroxide-dependent heme synthase: J5M86_08510.

Reaction sequence 2
(1) L-Glutamyl-tRNA(Glu) => (S)-4-Amino-5-oxopentanoate. Reaction R04109 (J5M86_02375), as in step 1 of reaction sequence 1.
(2) (S)-4-Amino-5-oxopentanoate => 5-Aminolevulinate. Reaction R02272 (J5M86_00760, hemL), as in step 2 of reaction sequence 1.
(3) 5-Aminolevulinate => Porphobilinogen. Reaction R00036 (hemB), as in step 3 of reaction sequence 1.
(4) Porphobilinogen => Hydroxymethylbilane. Reaction R00084 (hemC), as in step 4 of reaction sequence 1.
(5) Hydroxymethylbilane => Uroporphyrinogen III. Reaction R03165 (J5M86_02385), as in step 5 of reaction sequence 1.
(6) Uroporphyrinogen III => Precorrin 2. 2 S-Adenosyl-L-methionine + Uroporphyrinogen III <=> 2 S-Adenosyl-L-homocysteine + Precorrin 2 (R03194, EC 2.1.1.107). Catalysed by uroporphyrin-III C-methyltransferase / precorrin-2 dehydrogenase / sirohydrochlorin ferrochelatase: cobA (J5M86_12865); uroporphyrinogen III methyltransferase / synthase: J5M86_02385.
(7) Precorrin 2 => Sirohydrochlorin. Precorrin 2 + NAD+ <=> Sirohydrochlorin + NADH + H+ (R03947, EC 1.3.1.76). Catalysed by uroporphyrin-III C-methyltransferase / precorrin-2 dehydrogenase / sirohydrochlorin ferrochelatase: cobA.
(8) Sirohydrochlorin => Siroheme. Siroheme + 2 H+ <=> Fe2+ + Sirohydrochlorin (R02864, EC 4.99.1.4). Catalysed by uroporphyrin-III C-methyltransferase / precorrin-2 dehydrogenase / sirohydrochlorin ferrochelatase: cobA.

Reaction sequence 3 (genes listed for only part of it)
(1) L-Glutamate => L-Glutamyl-tRNA(Glu). tRNA(Glu) + L-Glutamate + ATP <=> L-Glutamyl-tRNA(Glu) + Diphosphate + AMP (R05578, EC 6.1.1.17). Catalysed by glutamyl-tRNA synthetase: J5M86_04775.
(2) L-Glutamyl-tRNA(Glu) => (S)-4-Amino-5-oxopentanoate. Reaction R04109 (J5M86_02375), as in step 1 of reaction sequence 1.
(3) (S)-4-Amino-5-oxopentanoate => 5-Aminolevulinate. Reaction R02272 (J5M86_00760, hemL), as in step 2 of reaction sequence 1.
(4) 5-Aminolevulinate => Porphobilinogen. Reaction R00036 (hemB), as in step 3 of reaction sequence 1.
(5) Porphobilinogen => Hydroxymethylbilane. Reaction R00084 (hemC), as in step 4 of reaction sequence 1.
(6) Hydroxymethylbilane => Uroporphyrinogen III. Reaction R03165 (J5M86_02385), as in step 5 of reaction sequence 1.
(7) Uroporphyrinogen III => Coproporphyrinogen III. Reaction R03197 (hemE), as in step 6 of reaction sequence 1.
(8) Coproporphyrinogen III => Protoporphyrinogen IX. Reaction R03220 or R06895. No gene is listed for this step.
(9) Protoporphyrinogen IX => Protoporphyrin. Protoporphyrinogen IX + 3 Oxygen <=> Protoporphyrin + 3 Hydrogen peroxide (R03222, EC 1.3.3.4). Catalysed by protoporphyrinogen/coproporphyrinogen III oxidase: hemG.
(10) Protoporphyrin => Heme. Protoporphyrin + Fe2+ <=> Heme + 2 H+ (R00310, EC 4.98.1.1). Catalysed by protoporphyrin/coproporphyrin ferrochelatase: J5M86_08645.

Further reactions
Cob(II)yrinate a,c diamide => Adenosyl cobyrinate a,c diamide. 2 ATP + 2 Cob(II)yrinate a,c diamide + [Reduced NADPH---hemoprotein reductase] <=> 2 Triphosphate + 2 Adenosyl cobyrinate a,c diamide + [Oxidized NADPH---hemoprotein reductase] (R12184, EC 2.5.1.17). Catalysed by cob(I)alamin adenosyltransferase: J5M86_10425.
Adenosyl cobinamide => Adenosyl cobinamide phosphate. Adenosyl cobinamide + ATP <=> Adenosyl cobinamide phosphate + ADP (R05221, EC 2.7.1.156). Catalysed by adenosylcobinamide kinase / adenosylcobinamide-phosphate guanylyltransferase: J5M86_09035.
Adenosyl cobinamide => Adenosyl cobinamide phosphate. Adenosyl cobinamide + GTP <=> Adenosyl cobinamide phosphate + GDP (R06558, EC 2.7.1.156). Catalysed by adenosylcobinamide kinase / adenosylcobinamide-phosphate guanylyltransferase: J5M86_09035.
Adenosyl cobinamide phosphate => Adenosine-GDP-cobinamide. Adenosyl cobinamide phosphate + GTP <=> Adenosine-GDP-cobinamide + Diphosphate (R05222, EC 2.7.7.62). Catalysed by adenosylcobinamide kinase / adenosylcobinamide-phosphate guanylyltransferase: J5M86_09035.
N1-(5-Phospho-alpha-D-ribosyl)-5,6-dimethylbenzimidazole => alpha-Ribazole. N1-(5-Phospho-alpha-D-ribosyl)-5,6-dimethylbenzimidazole + H2O <=> alpha-Ribazole + Orthophosphate (R04594, EC 3.1.3.73). Catalysed by ribonuclease H / adenosylcobalamin/alpha-ribazole phosphatase: J5M86_06060.
Cob(I)yrinate a,c diamide => Adenosyl cobyrinate a,c diamide. Cob(I)yrinate a,c diamide + ATP <=> Adenosyl cobyrinate a,c diamide + Triphosphate (R05220, EC 2.5.1.17). Catalysed by cob(I)alamin adenosyltransferase: J5M86_10425.
Uroporphyrinogen I => Coproporphyrinogen I. Uroporphyrinogen I <=> Coproporphyrinogen I + 4 CO2 (R04972, EC 4.1.1.37). Catalysed by uroporphyrinogen decarboxylase: hemE.
Protoporphyrin => Magnesium protoporphyrin. ATP + Protoporphyrin + Magnesium cation + H2O <=> ADP + Orthophosphate + Magnesium protoporphyrin + 2 H+ (R03877, EC 6.6.1.1). Catalysed by magnesium chelatase subunit I: J5M86_13060.
Fe2+ => Fe3+. Oxygen + 4 Fe2+ + 4 H+ <=> 4 Fe3+ + 2 H2O (R00078, EC 1.16.3.1). Catalysed by multicopper oxidase: J5M86_07670.
Biliverdin => Bilirubin. Bilirubin + Oxidised coenzyme F420-(gamma-Glu)n <=> Biliverdin + Reduced coenzyme F420-(gamma-Glu)n (R12481, EC 1.3.98.-). Catalysed by F420H(2)-dependent biliverdin reductase: J5M86_08305.
Heme => Heme O. Heme + H2O + trans,trans-Farnesyl diphosphate <=> Heme O + Diphosphate (R07411, EC 2.5.1.141). Catalysed by heme o synthase: J5M86_07040.
Heme O => Heme A. Heme O + H2O + 2 Acceptor <=> Heme A + 2 Reduced acceptor (R07412, EC 1.17.99.9). Catalysed by heme a synthase: J5M86_07045.
Cob(I)alamin => Cobamide coenzyme. ATP + Cob(I)alamin <=> Triphosphate + Cobamide coenzyme (R01492, EC 2.5.1.17). Catalysed by cob(I)alamin adenosyltransferase: J5M86_10425.
Cobinamide => Adenosyl cobinamide. ATP + Cobinamide <=> Triphosphate + Adenosyl cobinamide (R07268, EC 2.5.1.17). Catalysed by cob(I)alamin adenosyltransferase: J5M86_10425.

The pathway described above: Porphyrin metabolism - Yimella sp. cx-51
KEGG pathway yim00860
Class: Metabolism > Metabolism of cofactors and vitamins

Porphyrins are a group of chemical compounds with the backbone ring structure consisting of four linked pyrrole units. Metal complexes of porphyrins, as well as those of corrinoids with the one-carbon shorter ring structure, play important biological roles. They include iron-containing heme, magnesium-containing chlorophyll, nickel-containing coenzyme F430 and cobalt-containing cobamide (such as vitamin B12 coenzyme) as shown in this map.

Modules complete in this genome
Siroheme biosynthesis, glutamyl-tRNA => siroheme (M00846)
Heme biosynthesis, bacteria, glutamyl-tRNA => coproporphyrin III => heme (M00926)
